DTTP biosynthesis in Streptomyces tirandamycinicus

Class: Pyrimidine metabolism. Proteins placed by automatic annotation (unreviewed entries).

Member: thymidylate synthase (FAD) (EC 2.1.1.148). Genes: thyX (DDW44_22950, A0A2S1SY55)
  dUMP + (6R)-5,10-methylene-5,6,7,8-tetrahydrofolate + NADPH + H(+) = dTMP + (6S)-5,6,7,8-tetrahydrofolate + NADP(+) [RHEA:29043]
